Organism: Rhynchosporium agropyri. Proteins placed by automatic annotation (unreviewed entries).

Member: very-long-chain (3R)-3-hydroxyacyl-CoA dehydratase (EC 4.2.1.134). Genes: RAG0_05402 (A0A1E1KD34), RAG0_16176 (A0A1E1LP84)
  a very-long-chain (3R)-3-hydroxyacyl-CoA = a very-long-chain (2E)-enoyl-CoA + H2O [RHEA:45812]
Member: very-long-chain 3-oxoacyl-CoA reductase (EC 1.1.1.330). Genes: RAG0_13514 (A0A1E1LD23)
  a very-long-chain (3R)-3-hydroxyacyl-CoA + NADP(+) = a very-long-chain 3-oxoacyl-CoA + NADPH + H(+) [RHEA:48680]

Pathway: fatty acid biosynthesis (lipid metabolism) in Rhynchosporium agropyri.
